Organism: Herbihabitans rhizosphaerae. Proteins placed by automatic annotation (unreviewed entries).

Sub-pathway: iminoaspartate from L-aspartate (oxidase route)
Step 1 of 1: L-aspartate oxidase (EC 1.4.3.16). Genes: EV193_108217 (A0A4V2ES23)
  L-aspartate + O2 = iminosuccinate + H2O2 [RHEA:25876]

Sub-pathway: nicotinate D-ribonucleotide from nicotinate
Step 1 of 1: nicotinate phosphoribosyltransferase (EC 6.3.4.21). Genes: EV193_110222 (A0A4Q7KFS5)
  5-phospho-alpha-D-ribose 1-diphosphate + nicotinate + ATP + H2O = nicotinate beta-D-ribonucleotide + ADP + phosphate + diphosphate [RHEA:36163]

Sub-pathway: quinolinate from L-kynurenine
Step 2 of 3: kynureninase (EC 3.7.1.3). Genes: EV193_103189 (A0A4Q7KW33)
  3-hydroxy-L-kynurenine + H2O = 3-hydroxyanthranilate + L-alanine + H(+) [RHEA:25143]
  L-kynurenine + H2O = anthranilate + L-alanine + H(+) [RHEA:16813]

Sub-pathway: quinolinate from iminoaspartate
Step 1 of 1: quinolinate synthase (EC 2.5.1.72). Genes: nadA (EV193_108216, A0A4Q7KLN9)
  iminosuccinate + dihydroxyacetone phosphate = quinolinate + phosphate + 2 H2O + H(+) [RHEA:25888]

Sub-pathway: nicotinate D-ribonucleotide from quinolinate
Step 1 of 1: nicotinate-nucleotide diphosphorylase (carboxylating) (EC 2.4.2.19). Genes: EV193_108218 (A0A4Q7KIU9)
  nicotinate beta-D-ribonucleotide + CO2 + diphosphate = quinolinate + 5-phospho-alpha-D-ribose 1-diphosphate + 2 H(+) [RHEA:12733]

Sub-pathway: deamido-NAD(+) from nicotinate D-ribonucleotide
Step 1 of 1: nicotinate-nucleotide adenylyltransferase (EC 2.7.7.18). Genes: nadD (EV193_11495, A0A4Q7KDS8)
  nicotinate beta-D-ribonucleotide + ATP + H(+) = deamido-NAD(+) + diphosphate [RHEA:22860]

Sub-pathway: NAD(+) from deamido-NAD(+) (L-Gln route)
Step 1 of 1: NAD(+) synthase (glutamine-hydrolyzing) (EC 6.3.5.1). Genes: nadE (EV193_10116, A0A4Q7L742)
  deamido-NAD(+) + L-glutamine + ATP + H2O = L-glutamate + AMP + diphosphate + NAD(+) + H(+) [RHEA:24384]

Pathway: NAD(+) biosynthesis (cofactor biosynthesis) in Herbihabitans rhizosphaerae.
